L-phenylalanine biosynthesis in Flexivirga caeni

Class: Amino-acid biosynthesis. Proteins placed by automatic annotation (unreviewed entries).

Sub-pathway: phenylpyruvate from prephenate
Step 1 of 1: prephenate dehydratase (EC 4.2.1.51). Genes: EFY87_02220 (A0A3M9MJ30)
  prephenate + H(+) = 3-phenylpyruvate + CO2 + H2O [RHEA:21648]
